Organism: Fragaria vesca
Source: MapMan bin assignment (PLAZA 5.0)

Genes assigned to this bin (2):
- FvH4_6g28830
- FvH4_7g11270

MapMan bin: Vesicle trafficking > post-Golgi trafficking > target membrane fusion > membrane fusion complexes > Qb-type SNARE components > GOS-group component
Identifier: 22.3.5.1.2.3
Parent bin: Vesicle trafficking > post-Golgi trafficking > target membrane fusion > membrane fusion complexes > Qb-type SNARE components
